Organism: Hydromonas duriensis. Proteins placed by automatic annotation (unreviewed entries).

Sub-pathway: AMP from ADP
Step 1 of 1: adenylate kinase (EC 2.7.4.3). Genes: adk (DFR44_10142, A0A4R6YBI3)
  AMP + ATP = 2 ADP [RHEA:12973]

Sub-pathway: AMP from adenine
Step 1 of 1: adenine phosphoribosyltransferase (EC 2.4.2.7). Genes: apt (DFR44_105109, A0A4R6Y9V1)
  AMP + diphosphate = 5-phospho-alpha-D-ribose 1-diphosphate + adenine [RHEA:16609]

Pathway: AMP biosynthesis via salvage pathway (purine metabolism) in Hydromonas duriensis.
